Organism: Psychrobacter arcticus 273-4. Proteins placed by automatic annotation (unreviewed entries).

Other members. Genes: spoT (Psyc_1725, Q4FQY5)

Pathway: ppGpp biosynthesis (purine metabolism) in Psychrobacter arcticus 273-4.
